Peptidoglycan recycling in Roseovarius gaetbuli

Class: Cell wall biogenesis. Proteins placed by automatic annotation (unreviewed entries).

Member: anhydro-N-acetylmuramic acid kinase (EC 2.7.1.170). Genes: anmK (ROG8370_00046, A0A1X6Y403)
  1,6-anhydro-N-acetyl-beta-muramate + ATP + H2O = N-acetyl-D-muramate 6-phosphate + ADP + H(+) [RHEA:24952]
